Organism: Bdellovibrio bacteriovorus HD100, genome GCF_000196175.1 (Bdellovibrionota); 33 of 33 orthologous groups of one pathway present.

- RplA, Ribosomal protein L1 (COG0081): BD_RS13675 (WP_011165363.1, 234 aa)
- RplB, Ribosomal protein L2 (COG0090): BD_RS13610 (WP_011165349.1, 272 aa)
- RplC, Ribosomal protein L3 (COG0087): BD_RS13625 (WP_011165352.1, 220 aa)
- RplD, Ribosomal protein L4 (COG0088): BD_RS13620 (WP_011165351.1, 209 aa)
- RplE, Ribosomal protein L5 (COG0094): BD_RS13570 (WP_011165341.1, 179 aa)
- RplF, Ribosomal protein L6P/L9E (COG0097): BD_RS13555 (WP_011165339.1, 180 aa)
- RplI, Ribosomal protein L9 (COG0359): BD_RS00155 (WP_011162657.1, 147 aa)
- RplJ, Ribosomal protein L10 (COG0244): BD_RS13670 (WP_226988014.1, 176 aa)
- RplK, Ribosomal protein L11 (COG0080): BD_RS13680 (WP_038448239.1, 140 aa)
- RplL, Ribosomal protein L7/L12 (COG0222): BD_RS13665 (WP_011165361.1, 122 aa)
- RplM, Ribosomal protein L13 (COG0102): BD_RS02260 (WP_011163074.1, 146 aa)
- RplN, Ribosomal protein L14 (COG0093): BD_RS13575 (WP_011165342.1, 122 aa)
- RplO, Ribosomal protein L15 (COG0200): BD_RS13535 (WP_011165335.1, 145 aa)
- RplP, Ribosomal protein L16/L10AE (COG0197): BD_RS13590 (WP_011165345.1, 135 aa)
- RplQ, Ribosomal protein L17 (COG0203): BD_RS13500 (WP_011165327.1, 181 aa)
- RplR, Ribosomal protein L18 (COG0256): BD_RS13550 (WP_011165338.1, 121 aa)
- RplS, Ribosomal protein L19 (COG0335): BD_RS09665 (WP_011164560.1, 123 aa)
- RplT, Ribosomal protein L20 (COG0292): BD_RS07395 (WP_011164103.1, 115 aa)
- RplU, Ribosomal protein L21 (COG0261): BD_RS17615 (WP_038450368.1, 187 aa)
- RplV, Ribosomal protein L22 (COG0091): BD_RS13600 (WP_011165347.1, 110 aa)
- RplW, Ribosomal protein L23 (COG0089): BD_RS13615 (WP_011165350.1, 92 aa)
- RplX, Ribosomal protein L24 (COG0198): BD_RS04350 (WP_011163483.1, 86 aa)
- RplY, Ribosomal protein L25 (general stress protein Ctc) (COG1825): BD_RS12375 (WP_011165099.1, 212 aa)
- RpmA, Ribosomal protein L27 (COG0211): BD_RS17610 (WP_011166148.1, 86 aa)
- RpmB, Ribosomal protein L28 (COG0227): BD_RS04345 (WP_038450925.1, 95 aa)
- RpmC, Ribosomal protein L29 (COG0255): BD_RS13585 (WP_011165344.1, 63 aa)
- RpmD, Ribosomal protein L30/L7E (COG1841): BD_RS13540 (WP_038448233.1, 61 aa)
- RpmE, Ribosomal protein L31 (COG0254): BD_RS00315 (WP_011162689.1, 81 aa)
- RpmF, Ribosomal protein L32 (COG0333): BD_RS09185 (WP_011164465.1, 61 aa)
- RpmG, Ribosomal protein L33 (COG0267): BD_RS11040 (WP_011164830.1, 59 aa)
- RpmH, Ribosomal protein L34 (COG0230): BD_RS18120 (WP_011166211.1, 49 aa)
- RpmI, Ribosomal protein L35 (COG0291): BD_RS07390 (WP_011164102.1, 63 aa)
- RpmJ, Ribosomal protein L36 (COG0257): BD_RS18085 (WP_011165332.1, 37 aa)

Pathway or system: Ribosome 50S subunit.
